Organism: Chlorobaculum tepidum TLS. Proteins placed by automatic annotation (unreviewed entries).

Sub-pathway: L-tryptophan from chorismate
Step 1 of 5: anthranilate synthase (EC 4.1.3.27). Genes: trpE (CT1448, Q8KCH3)
  chorismate + L-glutamine = anthranilate + pyruvate + L-glutamate + H(+) [RHEA:21732]
Step 5 of 5: tryptophan synthase (EC 4.2.1.20). Genes: trpB-2 (CT0192, Q8KFX8)
  (1S,2R)-1-C-(indol-3-yl)glycerol 3-phosphate + L-serine = D-glyceraldehyde 3-phosphate + L-tryptophan + H2O [RHEA:10532]

Pathway: L-tryptophan biosynthesis (amino-acid biosynthesis) in Chlorobaculum tepidum TLS.
